Histidine metabolism in Rhizobium miluonense HAMBI 2971
Subsystem of EMBL GEMs Rhizobium miluonense HAMBI 2971, a genome-scale metabolic model of Rhizobium miluonense HAMBI 2971. It holds 15 reactions and 19 genes.
The model file names no subsystems; reactions are grouped by the subsystem or pathway that their identifiers have in BiGG, VMH, KEGG or MetaCyc, so a group may be only a fragment of its pathway.

- ATP + Alpha-D-Ribose 5-phosphate <-> AMP + H+ + 5-Phospho-alpha-D-ribose 1-diphosphate in the cytosol. Phosphoribosylpyrophosphate synthetase (EC 2.7.6.1), encoded by WP_092855861.1.
- ATP + 5-Phospho-alpha-D-ribose 1-diphosphate -> Diphosphate + 1-(5-Phosphoribosyl)-ATP in the cytosol. ATP phosphoribosyltransferase (EC 2.4.2.17), encoded by WP_092856533.1.
- H2O + 1-(5-Phosphoribosyl)-ATP -> H+ + Diphosphate + 1-(5-Phosphoribosyl)-AMP in the cytosol. Phosphoribosyl-ATP pyrophosphatase (EC 3.6.1.31), encoded by WP_092846553.1 or WP_092853920.1.
- H2O + 1-(5-Phosphoribosyl)-AMP -> 1-(5-Phosphoribosyl)-5-[(5-phosphoribosylamino)methylideneamino]imidazole-4-carboxamide in the cytosol. Phosphoribosyl-AMP cyclohydrolase (EC 3.5.4.19), encoded by WP_092846553.1 or WP_092853920.1.
- 1-(5-Phosphoribosyl)-5-[(5-phosphoribosylamino)methylideneamino]imidazole-4-carboxamide <-> 5-[(5-phospho-1-deoxyribulos-1-ylamino)methylideneamino]-1-(5-phosphoribosyl)imidazole-4-carboxamide in the cytosol. 1-(5-phosphoribosyl)-5-[(5-phosphoribosylamino)methylideneamino)imidazole-4-carboxamide isomerase (EC 5.3.1.16), encoded by WP_092846555.1.
- L-Glutamine + 5-[(5-phospho-1-deoxyribulos-1-ylamino)methylideneamino]-1-(5-phosphoribosyl)imidazole-4-carboxamide -> 5-Amino-1-(5-Phospho-D-ribosyl)imidazole-4-carboxamide + D-erythro-1-(Imidazol-4-yl)glycerol 3-phosphate + L-Glutamate + H+ in the cytosol. Imidazole-glycerol-3-phosphate synthase (EC 4.1.3.-), encoded by WP_092846554.1 or (WP_092846554.1 and WP_092846557.1).
- D-erythro-1-(Imidazol-4-yl)glycerol 3-phosphate -> H2O + 3-(Imidazol-4-yl)-2-oxopropyl phosphate in the cytosol. Imidazoleglycerol-phosphate dehydratase (EC 4.2.1.19), encoded by WP_015338215.1.
- L-Glutamate + 3-(Imidazol-4-yl)-2-oxopropyl phosphate -> 2-Oxoglutarate + L-Histidinol phosphate in the cytosol. Histidinol-phosphate transaminase (EC 2.6.1.9), encoded by WP_092845693.1.
- H2O + L-Histidinol phosphate -> L-Histidinol + Phosphate in the cytosol. Histidinol-phosphatase (EC 3.1.3.15), encoded by WP_092846926.1.
- H2O + L-Histidinol + 2 NAD+ -> 3 H+ + L-Histidine + 2 NADH in the cytosol. Histidinol dehydrogenase (EC 1.1.1.23), encoded by WP_092852481.1.
- L-Histidine -> Ammonium + Urocanate in the cytosol. Histidase r (EC 4.3.1.3), encoded by WP_092844468.1 or WP_092845500.1 or WP_092848229.1.
- H2O + Urocanate -> 4-Imidazolone-5-propanoate in the cytosol. Urocanase (EC 4.2.1.49), encoded by WP_092843228.1 or WP_092848238.1.
- H2O + 4-Imidazolone-5-propanoate -> H+ + N-Formimidoyl-L-glutamate in the cytosol. Imidazolonepropionase (EC 3.5.2.7), encoded by WP_092848226.1.
- 2 H+ + H2O + N-Formimidoyl-L-glutamate -> Ammonia + N-Formyl-L-glutamate in the cytosol. FORGLUIH (EC 3.5.3.13), encoded by WP_092848223.1.
- H2O + N-Formyl-L-glutamate -> Formate + L-Glutamate + 2 H+ in the cytosol. N-Formyl-L-glutamate amidohydrolase (EC 3.5.1.68), encoded by WP_092850443.1.